L-rhamnose metabolism in Loktanella fryxellensis

Class: Carbohydrate metabolism. Proteins placed by automatic annotation (unreviewed entries).

Member: L-rhamnose mutarotase (EC 5.1.3.32). Genes: rhaM (SAMN04488003_11211, A0A1H8F0Q4)
  alpha-L-rhamnose = beta-L-rhamnose [RHEA:25584]
